ethanol degradation I in Candidatus Heritagella intestinalis
Subsystem of SRR22360834_bin.10 (ParkinsonLab/Chicken_microbiome), a genome-scale metabolic model of Candidatus Heritagella intestinalis. It holds 17 reactions and 3 genes.

1. Ethanol:NAD+ oxidoreductase, EC 1.1.1.1
   NAD + Ethanol ⇌ H+ + NADH + Acetaldehyde  (cytosol)
   Genes: k141_36751_2052_907
   KEGG R00754; MetaNetX MNXR95725

2. Glycerol:NAD+ oxidoreductase, EC 1.1.1.1
   NAD + Glycerol ⇌ H+ + NADH + D-Glyceraldehyde  (cytosol)
   Genes: k141_36751_2052_907 or k141_68007_2405_3241
   KEGG R01036; MetaNetX MNXR95709

3. Retinol:NAD+ oxidoreductase, EC 1.1.1.1
   NAD + Retinol ⇌ H+ + NADH + Retinal  (cytosol)
   Genes: k141_36751_2052_907
   KEGG R02124; MetaNetX MNXR103439

4. Propane-1,3-diol:NAD+ 1-oxidoreductase, EC 1.1.1.202
   H+ + NADH + Propanal ⇌ NAD + Optal  (cytosol)
   Genes: k141_36751_2037_904
   KEGG R02377; MetaNetX MNXR95727

5. Phenylethylalcohol:NAD+ oxidoreductase, EC 1.1.1.1
   NAD + 2-phenylethanol ⇌ H+ + NADH + alpha-Tolualdehyde  (cytosol)
   Genes: k141_36751_2052_907
   KEGG R02611; MetaNetX MNXR95722

6. 4-Hydroxyphenylethanol:NAD+ oxidoreductase, EC 1.1.1.1
   NAD + Tyrosol ⇌ H+ + NADH + 4-Hydroxyphenylacetaldehyde  (cytosol)
   Genes: k141_36751_2052_907
   KEGG R04304; MetaNetX MNXR108795

7. rxn03282, EC 1.1.1.1
   NAD + 5beta-Cholestane-3alpha,7alpha,26-triol ⇌ H+ + NADH + 3alpha,7alpha-Dihydroxy-5beta-cholestan-26-al  (cytosol)
   Genes: k141_36751_2052_907
   KEGG R04805; MetaNetX MNXR109129

8. 3,4-Dihydroxyphenylethyleneglycol:NAD+ oxidoreductase, EC 1.1.1.1
   NAD + 3,4-Dihydroxyphenylethyleneglycol ⇌ H+ + NADH + 3,4-Dihydroxymandelaldehyde  (cytosol)
   Genes: k141_36751_2052_907
   KEGG R04880; MetaNetX MNXR94833

9. 3-Methylbutanol:NAD(P) oxidoreductase, EC 1.1.1.1
   NAD + Isoamyl alcohol ⇌ H+ + NADH + 3-Methylbutanal  (cytosol)
   Genes: k141_36751_2052_907
   MetaNetX MNXR95720

10. 1-hydroxymethylnaphthalene:NAD+ oxidoreductase, EC 1.1.1.1
   NAD + 1-Naphthalenemethanol ⇌ H+ + NADH + 1-Naphthaldehyde  (cytosol)
   Genes: k141_36751_2052_907
   KEGG R06917; MetaNetX MNXR110642

11. (2-naphthyl)methanol:NAD+ oxidoreductase, EC 1.1.1.1
   NAD + (2-Naphthyl)methanol ⇌ H+ + NADH + 2-Naphthaldehyde  (cytosol)
   Genes: k141_36751_2052_907
   KEGG R06927; MetaNetX MNXR110652

12. Trichloroethanol:NAD+ oxidoreductase, EC 1.1.1.1
   H+ + NADH + Chloral hydrate → H2O + NAD + Trichloroethanol  (cytosol)
   Genes: k141_36751_2052_907
   KEGG R07105; MetaNetX MNXR110813

13. alcophosphamide:NAD+ oxidoreductase, EC 1.1.1.1
   H+ + NADH + Aldophosphamide ⇌ NAD + Alcophosphamide  (cytosol)
   Genes: k141_36751_2052_907
   KEGG R08281; MetaNetX MNXR111836

14. 2-phenyl-1,3-propanediol monocarbamate:NAD+ oxidoreductase, EC 1.1.1.1
   NAD + 2-Phenyl-1,3-propanediol monocarbamate ⇌ H+ + NADH + 3-Carbamoyl-2-phenylpropionaldehyde  (cytosol)
   Genes: k141_36751_2052_907
   KEGG R08306; MetaNetX MNXR111858

15. 4-hydroxy-5-phenyltetrahydro-1,3-oxazin-2-one:NAD+ oxidoreductase, EC 1.1.1.1
   NAD + 4-Hydroxy-5-phenyltetrahydro-1,3-oxazin-2-one ⇌ H+ + NADH + 5-Phenyl-1,3-oxazinane-2,4-dione  (cytosol)
   Genes: k141_36751_2052_907
   KEGG R08310; MetaNetX MNXR111862

16. trans-3-Chloro-2-propene-1-ol:NAD+ oxidoreductase, EC 1.1.1.1
   NAD + trans-3-Chloro-2-propene-1-ol ⇌ H+ + NADH + 3-Chloroallyl aldehyde  (cytosol)
   Genes: k141_36751_2052_907
   KEGG R05233; MetaNetX MNXR109409

17. cis-3-Chloro-2-propene-1-ol:NAD+ oxidoreductase, EC 1.1.1.1
   NAD + cis-3-Chloro-2-propene-1-ol ⇌ H+ + NADH + cis-3-Chloroallyl aldehyde  (cytosol)
   Genes: k141_36751_2052_907
   KEGG R05234; MetaNetX MNXR109410

Genes: k141_36751_2052_907, k141_68007_2405_3241, k141_36751_2037_904